Pathway: Pyrimidine metabolism - Bradyrhizobium guangdongense
KEGG pathway bgq00240
Organism: Bradyrhizobium guangdongense (Prokaryotes > Bacteria > Alphaproteobacteria > Bradyrhizobium)
Genes are placed on KEGG's reference pathway by orthology. The organism may not use every step.
Class: Metabolism > Nucleotide metabolism

Pyrimidine ribonucleotide biosynthesis, UMP => UDP/UTP,CDP/CTP (module M00052, complete in this genome):
Step 1: UMP <=> UDP. ATP + UMP <=> ADP + UDP (R00158, EC 2.7.4.22). Catalysed by uridylate kinase: X265_20795.
Step 2: UDP <=> UTP. ATP + UDP <=> ADP + UTP (R00156, EC 2.7.4.6). Catalysed by nucleoside-diphosphate kinase: X265_17145.
Step 3: UTP => CTP. ATP + UTP + Ammonia <=> ADP + Orthophosphate + CTP (R00571, EC 6.3.4.2). Catalysed by CTP synthase: X265_20590. Alternatively: ATP + UTP + L-Glutamine + H2O <=> ADP + Orthophosphate + CTP + L-Glutamate (R00573, EC 6.3.4.2). Catalysed by CTP synthase: X265_20590.
Step 4: CTP <=> CDP. ATP + CDP <=> ADP + CTP (R00570, EC 2.7.4.6). Catalysed by nucleoside-diphosphate kinase: X265_17145.

De novo pyrimidine biosynthesis, glutamine (+ PRPP) => UMP (module M00051, partly present):
Step 1: L-Glutamine => Carbamoyl phosphate. 2 ATP + L-Glutamine + HCO3- + H2O <=> 2 ADP + Orthophosphate + L-Glutamate + Carbamoyl phosphate (R00575, EC 6.3.5.5). Catalysed by carbamoyl-phosphate synthase large subunit: X265_31200; carbamoyl-phosphate synthase small subunit: X265_31165.
Step 2: Carbamoyl phosphate => N-Carbamoyl-L-aspartate. Carbamoyl phosphate + L-Aspartate <=> Orthophosphate + N-Carbamoyl-L-aspartate (R01397, EC 2.1.3.2). Catalysed by aspartate carbamoyltransferase catalytic subunit: pyrB (X265_21810).
Step 3: N-Carbamoyl-L-aspartate <=> (S)-Dihydroorotate. (S)-Dihydroorotate + H2O <=> N-Carbamoyl-L-aspartate (R01993, EC 3.5.2.3). Catalysed by dihydroorotase: X265_28255, X265_03795, X265_21815.
Step 4: (S)-Dihydroorotate <=> Orotate. (S)-Dihydroorotate + Quinone <=> Orotate + Hydroquinone (R01868, EC 1.3.5.2). Catalysed by dihydroorotate dehydrogenase: X265_34190.
Step 5: Orotate + 5-Phospho-alpha-D-ribose 1-diphosphate <=> Orotidine 5'-phosphate. Orotidine 5'-phosphate + Diphosphate <=> Orotate + 5-Phospho-alpha-D-ribose 1-diphosphate (R01870, EC 2.4.2.10). Catalysed by orotate phosphoribosyltransferase: X265_04360.
Step 6: Orotidine 5'-phosphate => UMP. Orotidine 5'-phosphate <=> UMP + CO2 (R00965, EC 4.1.1.23). Catalysed by orotidine-5'-phosphate decarboxylase: X265_00795.

Pyrimidine deoxyribonucleotide biosynthesis, UDP => dTTP (module M00938, partly present):
Step 1: UDP => dUDP. dUDP + Thioredoxin disulfide + H2O <=> Thioredoxin + UDP (R02018, EC 1.17.4.1). Catalysed by ribonucleoside-diphosphate reductase alpha chain: X265_17890.
Step 2: dUDP <=> dUTP. ATP + dUDP <=> ADP + dUTP (R02331, EC 2.7.4.6). Catalysed by nucleoside-diphosphate kinase: X265_17145.
Step 3: dUTP => dUMP. dUTP + H2O <=> dUMP + Diphosphate (R02100, EC 3.6.1.23). Catalysed by dUTP diphosphatase: X265_00350.
Step 4: dUMP => dTMP. dUMP + 5,10-Methylenetetrahydrofolate <=> Dihydrofolate + dTMP (R02101, EC 2.1.1.45). Catalysed by thymidylate synthase: X265_10605.
Step 5: dTMP => dTDP. ATP + dTMP <=> ADP + dTDP (R02094, EC 2.7.4.9). Catalysed by dTMP kinase: X265_19325.
Step 6: dTDP <=> dTTP. ATP + dTDP <=> ADP + dTTP (R02093, EC 2.7.4.6). Catalysed by nucleoside-diphosphate kinase: X265_17145.

Pyrimidine degradation, uracil => beta-alanine, thymine => 3-aminoisobutanoate (module M00046, partly present):
Step 1: Uracil <=> 5,6-Dihydrouracil. Reaction R00978 or R00977. No gene is listed for this step.
Step 2: 5,6-Dihydrouracil <=> 3-Ureidopropionate. 5,6-Dihydrouracil + H2O <=> 3-Ureidopropionate (R02269, EC 3.5.2.2). Catalysed by dihydropyrimidinase: hydA (X265_32295).
Step 3: 3-Ureidopropionate => beta-Alanine. 3-Ureidopropionate + H2O <=> beta-Alanine + CO2 + Ammonia (R00905, EC 3.5.1.6). Catalysed by beta-ureidopropionase / N-carbamoyl-L-amino-acid hydrolase: X265_11055, X265_26355.
Step 4: New starting compound: Thymine <=> (R)-5,6-Dihydrothymine. Reaction R01415 or R11026. No gene is listed for this step.
Step 5: (R)-5,6-Dihydrothymine <=> (R)-3-Ureidoisobutyrate. (R)-5,6-Dihydrothymine + H2O <=> (R)-3-Ureidoisobutyrate (R03055, EC 3.5.2.2). Catalysed by dihydropyrimidinase: hydA.
Step 6: (R)-3-Ureidoisobutyrate => (R)-3-Amino-2-methylpropanoate. (R)-3-Ureidoisobutyrate + H2O <=> (R)-3-Amino-2-methylpropanoate + CO2 + Ammonia (R04666, EC 3.5.1.6). Catalysed by beta-ureidopropionase / N-carbamoyl-L-amino-acid hydrolase: X265_11055, X265_26355.

Deoxyribonucleotide biosynthesis, ADP/GDP/CDP/UDP => dATP/dGTP/dCTP/dUTP (module M00053, partly present):
Step 1: ADP => dADP. dADP + Thioredoxin disulfide + H2O <=> Thioredoxin + ADP (R02017, EC 1.17.4.1). Catalysed by ribonucleoside-diphosphate reductase alpha chain: X265_17890.
Step 2: dADP => dATP. ATP + dADP <=> ADP + dATP (R01137, EC 2.7.4.6). Catalysed by nucleoside-diphosphate kinase: X265_17145.
Step 3: New starting compound: GDP => dGDP. dGDP + Thioredoxin disulfide + H2O <=> GDP + Thioredoxin (R02019, EC 1.17.4.1). Catalysed by ribonucleoside-diphosphate reductase alpha chain: X265_17890.
Step 4: dGDP => dGTP. ATP + dGDP <=> ADP + dGTP (R01857, EC 2.7.4.6). Catalysed by nucleoside-diphosphate kinase: X265_17145.
Step 5: New starting compound: CDP => dCDP. dCDP + Thioredoxin disulfide + H2O <=> Thioredoxin + CDP (R02024, EC 1.17.4.1). Catalysed by ribonucleoside-diphosphate reductase alpha chain: X265_17890.
Step 6: dCDP <=> dCTP. ATP + dCDP <=> ADP + dCTP (R02326, EC 2.7.4.6). Catalysed by nucleoside-diphosphate kinase: X265_17145.
Step 7: New starting compound: UDP => dUDP. Reaction R02018 (X265_17890), as in step 1 of module M00938.
Step 8: dUDP <=> dUTP. Reaction R02331 (X265_17145), as in step 2 of module M00938.

Further reactions:
  Uracil => UMP. UMP + Diphosphate <=> Uracil + 5-Phospho-alpha-D-ribose 1-diphosphate (R00966, EC 2.4.2.9). Catalysed by uracil phosphoribosyltransferase: X265_09320, X265_30425.
  UMP => Uridine. UMP + H2O <=> Uridine + Orthophosphate (R00963, EC 3.1.3.5). Catalysed by 5'-nucleotidase: X265_27660; 5'/3'-nucleotidase: X265_20290.
  dUMP => dUDP. ATP + dUMP <=> ADP + dUDP (R02098, EC 2.7.4.9). Catalysed by dTMP kinase: X265_19325.
  dUMP => Deoxyuridine. dUMP + H2O <=> Deoxyuridine + Orthophosphate (R02102, EC 3.1.3.5, 3.1.3.89). Catalysed by 5'-nucleotidase: X265_27660; 5'/3'-nucleotidase: X265_20290; 5'-nucleotidase: X265_28270.
  Deoxyuridine <=> Uracil. Deoxyuridine + Orthophosphate <=> Uracil + 2-Deoxy-D-ribose 1-phosphate (R02484, EC 2.4.2.4). Catalysed by thymidine phosphorylase: X265_25420.
  dTMP => Thymidine. dTMP + H2O <=> Thymidine + Orthophosphate (R01569, EC 3.1.3.5, 3.1.3.89). Catalysed by 5'-nucleotidase: X265_27660; 5'/3'-nucleotidase: X265_20290; 5'-nucleotidase: X265_28270.
  Thymidine <=> Thymine + 2-Deoxy-D-ribose 1-phosphate. Thymidine + Orthophosphate <=> Thymine + 2-Deoxy-D-ribose 1-phosphate (R01570, EC 2.4.2.4). Catalysed by thymidine phosphorylase: X265_25420.
  dTTP => dTMP. dTTP + H2O <=> dTMP + Diphosphate (R11323, EC 3.6.1.9, 3.6.1.-). Catalysed by nucleoside triphosphate diphosphatase: X265_19175; nucleoside triphosphate pyrophosphatase: maf (X265_01050), X265_05080.
  UTP => UMP. UTP + H2O <=> UMP + Diphosphate (R00662, EC 3.6.1.9, 3.6.1.-). Catalysed by nucleoside triphosphate diphosphatase: X265_19175; nucleoside triphosphate pyrophosphatase: maf, X265_05080.
  CTP => CMP. CTP + H2O <=> CMP + Diphosphate (R00515, EC 3.6.1.9, 3.6.1.-). Catalysed by nucleoside triphosphate diphosphatase: X265_19175; nucleoside triphosphate pyrophosphatase: maf, X265_05080.
  Cytosine => Uracil. Cytosine + H2O <=> Uracil + Ammonia (R00974, EC 3.5.4.1). Catalysed by cytosine/creatinine deaminase: X265_24055; cytosine/creatinine deaminase: X265_20495.
  CMP => Cytidine. CMP + H2O <=> Cytidine + Orthophosphate (R00511, EC 3.1.3.5). Catalysed by 5'-nucleotidase: X265_27660; 5'/3'-nucleotidase: X265_20290.
  CMP <=> CDP. ATP + CMP <=> ADP + CDP (R00512, EC 2.7.4.25). Catalysed by CMP/dCMP kinase: X265_00440.
  dCMP => Deoxycytidine. dCMP + H2O <=> Deoxycytidine + Orthophosphate (R01664, EC 3.1.3.5, 3.1.3.89). Catalysed by 5'-nucleotidase: X265_27660; 5'/3'-nucleotidase: X265_20290; 5'-nucleotidase: X265_28270.
  dCMP <=> dCDP. ATP + dCMP <=> ADP + dCDP (R01665, EC 2.7.4.25). Catalysed by CMP/dCMP kinase: X265_00440.
  2'-Deoxy-5-hydroxymethylcytidine-5'-diphosphate => 2'-Deoxy-5-hydroxymethylcytidine-5'-triphosphate. 2'-Deoxy-5-hydroxymethylcytidine-5'-diphosphate + ATP <=> 2'-Deoxy-5-hydroxymethylcytidine-5'-triphosphate + ADP (R00139, EC 2.7.4.6). Catalysed by nucleoside-diphosphate kinase: X265_17145.
  dCTP => dUTP. dCTP + H2O <=> dUTP + Ammonia (R02325, EC 3.5.4.13). Catalysed by dCTP deaminase: X265_34505.
  5-Methylcytosine => Thymine. 5-Methylcytosine + H2O <=> Thymine + Ammonia (R01411, EC 3.5.4.1). Catalysed by cytosine/creatinine deaminase: X265_24055; cytosine/creatinine deaminase: X265_20495.
  2',3'-Cyclic UMP => 3'-UMP. 2',3'-Cyclic UMP + H2O <=> 3'-UMP (R03538, EC 3.1.4.16). Catalysed by 2',3'-cyclic-nucleotide 2'-phosphodiesterase: X265_07080.
  3'-UMP => Uridine. 3'-UMP + H2O <=> Uridine + Orthophosphate (R01877, EC 3.1.3.6). Catalysed by 5'/3'-nucleotidase: X265_20290.
  2',3'-Cyclic CMP => 3'-CMP. 2',3'-Cyclic CMP + H2O <=> 3'-CMP (R03929, EC 3.1.4.16). Catalysed by 2',3'-cyclic-nucleotide 2'-phosphodiesterase: X265_07080.
  3'-CMP => Cytidine. 3'-CMP + H2O <=> Cytidine + Orthophosphate (R02370, EC 3.1.3.6). Catalysed by 5'/3'-nucleotidase: X265_20290.

Modules complete in this genome:
  Pyrimidine ribonucleotide biosynthesis, UMP => UDP/UTP,CDP/CTP (M00052)
